SLIME pseudo reaction in Chlorella ohadii
Subsystem of Chlorella Ohadii GEM (fayazsoleymani/c_ohadii_GEM), a genome-scale metabolic model of Chlorella ohadii. It holds 78 reactions.

reaction | equation | compartment | EC | gene rule | PMID
SLIME reaction | palmitate => FA 16:0 chain + fatty acid backbone | cytoplasm | - | - | -
SLIME reaction [lipid pseudoreaction - chain] | FA 16:0 chain + FA 16:1(7Z) chain + FA 16:2(7Z,10Z) chain + FA 16:3(7Z,10Z,13Z) chain + FA 16:3(4Z,7Z,10Z) chain + FA 16:4(4Z,7Z,10Z,13Z) chain + FA 18:0 chain + FA 18:1(9Z) chain + FA 18:2(9Z,12Z) chain + FA 18:3(9Z,12Z,15Z) chain + FA 18:3(5Z,9Z,12Z) chain + FA 18:4(5Z,9Z,12Z,15Z) chain + FA 16:1(3E) chain => Lipid chain | cytoplasm | - | - | -
SLIME reaction [merge] | Lipid backbone + Lipid chain => Lipid | cytoplasm | - | - | -
SLIME reaction [lipid pseudoreaction - backbone] | CDP-DG backbone + DG backbone + DGDG backbone + fatty acid backbone + LPA backbone + MGDG backbone + PA backbone + PE backbone + PG backbone + PGP backbone + PI backbone + SQDG backbone => Lipid backbone | cytoplasm | - | - | -
SLIME reaction | stearate => FA 18:0 chain + fatty acid backbone | cytoplasm | - | - | -
SLIME reaction | oleate => FA 18:1(9Z) chain + fatty acid backbone | cytoplasm | - | - | -
SLIME reaction | [GP1005] LPA(18:0/0:0), prokaryotic => FA 18:0 chain + LPA backbone | cytoplasm | - | - | -
SLIME reaction | [GP1005] LPA(18:0/0:0), eukaryotic => FA 18:0 chain + LPA backbone | cytoplasm | - | - | -
SLIME reaction | [GP1005] LPA(18:1(9Z)/0:0), prokaryotic => FA 18:1(9Z) chain + LPA backbone | cytoplasm | - | - | -
SLIME reaction | [GP1005] LPA(18:1(9Z)/0:0), eukaryotic => FA 18:1(9Z) chain + LPA backbone | cytoplasm | - | - | -
SLIME reaction | [GP1001] PA(16:0/16:0), prokaryotic => 2 FA 16:0 chain + PA backbone | cytoplasm | - | - | -
SLIME reaction | PA backbone + PA backbone + PA backbone => PA backbone | cytoplasm | - | - | -
SLIME reaction | [GP1001] PA(16:0/18:0), prokaryotic => FA 16:0 chain + FA 18:0 chain + PA backbone | cytoplasm | - | - | -
SLIME reaction | [GP1001] PA(18:1(9Z)/16:0), prokaryotic => FA 16:0 chain + FA 18:1(9Z) chain + PA backbone | cytoplasm | - | - | -
SLIME reaction | [GP1001] PA(18:0/18:1(9Z)) => FA 18:0 chain + FA 18:1(9Z) chain + PA backbone | cytoplasm | - | - | -
SLIME reaction | [GP1001] PA(18:1(9Z)/18:1(9Z)) => 2 FA 18:1(9Z) chain + PA backbone | cytoplasm | - | - | -
SLIME reaction | [GL0201] DG(16:0/16:0), prokaryotic => 2 FA 16:0 chain + DG backbone | cytoplasm | - | - | -
SLIME reaction | DG backbone + DG backbone + DG backbone => DG backbone | cytoplasm | - | - | -
SLIME reaction | [GL0201] DG(18:1(9Z)/16:0), prokaryotic => FA 16:0 chain + FA 18:1(9Z) chain + DG backbone | cytoplasm | - | - | -
SLIME reaction | [GL0201] DG(18:0/16:0), prokaryotic => FA 16:0 chain + FA 18:0 chain + DG backbone | cytoplasm | - | - | -
SLIME reaction | [GL0201] DG(18:0/18:1(9Z)) => FA 18:0 chain + FA 18:1(9Z) chain + DG backbone | cytoplasm | - | - | -
SLIME reaction | [GL0201] DG(18:1(9Z)/18:1(9Z)) => 2 FA 18:1(9Z) chain + DG backbone | cytoplasm | - | - | -
SLIME reaction | [GL0501] MGDG(18:1(9Z)/16:0), prokaryotic => FA 16:0 chain + FA 18:1(9Z) chain + MGDG C34 backbone | cytoplasm | - | - | -
SLIME reaction | MGDG C34 backbone => MGDG backbone | cytoplasm | - | - | -
SLIME reaction | [GL0501] MGDG(18:0/16:0), prokaryotic => FA 16:0 chain + FA 18:0 chain + MGDG C34 backbone | cytoplasm | - | - | -
SLIME reaction | [GL0501] MGDG(18:1(9Z)/16:1(7Z)), prokaryotic => FA 16:1(7Z) chain + FA 18:1(9Z) chain + MGDG C34 backbone | cytoplasm | - | - | -
SLIME reaction | [GL0501] MGDG(18:2(9Z,12Z)/16:1(7Z)), prokaryotic => FA 16:1(7Z) chain + FA 18:2(9Z,12Z) chain + MGDG C34 backbone | cytoplasm | - | - | -
SLIME reaction | [GL0501] MGDG(18:1(9Z)/16:2(7Z,10Z)), prokaryotic => FA 16:2(7Z,10Z) chain + FA 18:1(9Z) chain + MGDG C34 backbone | cytoplasm | - | - | -
SLIME reaction | [GL0501] MGDG(18:2(9Z,12Z)/16:2(7Z,10Z)), prokaryotic => FA 16:2(7Z,10Z) chain + FA 18:2(9Z,12Z) chain + MGDG C34 backbone | cytoplasm | - | - | -
SLIME reaction | [GL0501] MGDG(18:3(9Z,12Z,15Z)/16:2(7Z,10Z)), prokaryotic => FA 16:2(7Z,10Z) chain + FA 18:3(9Z,12Z,15Z) chain + MGDG C34 backbone | cytoplasm | - | - | -
SLIME reaction | [GL0501] MGDG(18:2(9Z,12Z)/16:3(7Z,10Z,13Z)), prokaryotic => FA 16:3(7Z,10Z,13Z) chain + FA 18:2(9Z,12Z) chain + MGDG C34 backbone | cytoplasm | - | - | -
SLIME reaction | [GL0501] MGDG(18:3(9Z,12Z,15Z)/16:3(7Z,10Z,13Z)), prokaryotic => FA 16:3(7Z,10Z,13Z) chain + FA 18:3(9Z,12Z,15Z) chain + MGDG C34 backbone | cytoplasm | - | - | -
SLIME reaction | [GL0501] MGDG(18:2(9Z,12Z)/16:3(4Z,7Z,10Z)), prokaryotic => FA 16:3(4Z,7Z,10Z) chain + FA 18:2(9Z,12Z) chain + MGDG C34 backbone | cytoplasm | - | - | -
SLIME reaction | [GL0501] MGDG(18:3(9Z,12Z,15Z)/16:4(4Z,7Z,10Z,13Z)), prokaryotic => FA 16:4(4Z,7Z,10Z,13Z) chain + FA 18:3(9Z,12Z,15Z) chain + MGDG C34 backbone | cytoplasm | - | - | -
SLIME reaction | [GL0501] MGDG(18:2(9Z,12Z)/16:4(4Z,7Z,10Z,13Z)), prokaryotic => FA 16:4(4Z,7Z,10Z,13Z) chain + FA 18:2(9Z,12Z) chain + MGDG C34 backbone | cytoplasm | - | - | -
SLIME reaction | [GL0501] MGDG(18:3(9Z,12Z,15Z)/16:1(7Z)), prokaryotic => FA 16:1(7Z) chain + FA 18:3(9Z,12Z,15Z) chain + MGDG C34 backbone | cytoplasm | - | - | -
SLIME reaction | [GL0501] MGDG(18:1(9Z)/16:3(7Z,10Z,13Z)), prokaryotic => FA 16:3(7Z,10Z,13Z) chain + FA 18:1(9Z) chain + MGDG C34 backbone | cytoplasm | - | - | -
SLIME reaction | [GL0501] MGDG(18:1(9Z)/16:4(4Z,7Z,10Z,13Z)), prokaryotic => FA 16:4(4Z,7Z,10Z,13Z) chain + FA 18:1(9Z) chain + MGDG C34 backbone | cytoplasm | - | - | -
SLIME reaction | [GL0501] MGDG(18:1(9Z)/16:3(4Z,7Z,10Z)), prokaryotic => FA 16:3(4Z,7Z,10Z) chain + FA 18:1(9Z) chain + MGDG C34 backbone | cytoplasm | - | - | -
SLIME reaction | [GL0501] DGDG(18:1(9Z)/16:0), prokaryotic => FA 16:0 chain + FA 18:1(9Z) chain + DGDG C34 backbone | cytoplasm | - | - | -
SLIME reaction | DGDG C34 backbone => DGDG backbone | cytoplasm | - | - | -
SLIME reaction | [GL0501] DGDG(18:2(9Z,12Z)/16:0), prokaryotic => FA 16:0 chain + FA 18:2(9Z,12Z) chain + DGDG C34 backbone | cytoplasm | - | - | -
SLIME reaction | [GL0501] DGDG(18:3(9Z,12Z,15Z)/16:0), prokaryotic => FA 16:0 chain + FA 18:3(9Z,12Z,15Z) chain + DGDG C34 backbone | cytoplasm | - | - | -
SLIME reaction | [GL0501] DGDG(18:0/16:0), prokaryotic => FA 16:0 chain + FA 18:0 chain + DGDG C34 backbone | cytoplasm | - | - | -
SLIME reaction | [GL0501] DGDG(18:1(9Z)/16:1(7Z)), prokaryotic => FA 16:1(7Z) chain + FA 18:1(9Z) chain + DGDG C34 backbone | cytoplasm | - | - | -
SLIME reaction | [GL0501] DGDG(18:2(9Z,12Z)/16:1(7Z)), prokaryotic => FA 16:1(7Z) chain + FA 18:2(9Z,12Z) chain + DGDG C34 backbone | cytoplasm | - | - | -
SLIME reaction | [GL0501] DGDG(18:1(9Z)/16:2(7Z,10Z)), prokaryotic => FA 16:2(7Z,10Z) chain + FA 18:1(9Z) chain + DGDG C34 backbone | cytoplasm | - | - | -
SLIME reaction | [GL0501] DGDG(18:1(9Z)/16:3(7Z,10Z,13Z)), prokaryotic => FA 16:3(7Z,10Z,13Z) chain + FA 18:1(9Z) chain + DGDG C34 backbone | cytoplasm | - | - | -
SLIME reaction | [GL0501] DGDG(18:2(9Z,12Z)/16:2(7Z,10Z)), prokaryotic => FA 16:2(7Z,10Z) chain + FA 18:2(9Z,12Z) chain + DGDG C34 backbone | cytoplasm | - | - | -
SLIME reaction | [GL0501] DGDG(18:3(9Z,12Z,15Z)/16:1(7Z)), prokaryotic => FA 16:1(7Z) chain + FA 18:3(9Z,12Z,15Z) chain + DGDG C34 backbone | cytoplasm | - | - | -
SLIME reaction | [GL0501] DGDG(18:2(9Z,12Z)/16:3(7Z,10Z,13Z)), prokaryotic => FA 16:3(7Z,10Z,13Z) chain + FA 18:2(9Z,12Z) chain + DGDG C34 backbone | cytoplasm | - | - | -
SLIME reaction | [GL0501] DGDG(18:3(9Z,12Z,15Z)/16:2(7Z,10Z)), prokaryotic => FA 16:2(7Z,10Z) chain + FA 18:3(9Z,12Z,15Z) chain + DGDG C34 backbone | cytoplasm | - | - | -
SLIME reaction | [GL0501] DGDG(18:2(9Z,12Z)/16:4(4Z,7Z,10Z,13Z)), prokaryotic => FA 16:4(4Z,7Z,10Z,13Z) chain + FA 18:2(9Z,12Z) chain + DGDG C34 backbone | cytoplasm | - | - | -
SLIME reaction | [GL0501] DGDG(18:3(9Z,12Z,15Z)/16:3(7Z,10Z,13Z)), prokaryotic => FA 16:3(7Z,10Z,13Z) chain + FA 18:3(9Z,12Z,15Z) chain + DGDG C34 backbone | cytoplasm | - | - | -
SLIME reaction | [GL0501] DGDG(18:3(9Z,12Z,15Z)/16:4(4Z,7Z,10Z,13Z)), prokaryotic => FA 16:4(4Z,7Z,10Z,13Z) chain + FA 18:3(9Z,12Z,15Z) chain + DGDG C34 backbone | cytoplasm | - | - | -
SLIME reaction | [GP1301] CDP-DG(18:1(9Z)/16:0), prokaryotic => FA 16:0 chain + FA 18:1(9Z) chain + CDP-DG backbone | cytoplasm | - | - | -
SLIME reaction | [GP0501] PGP(18:1(9Z)/16:0), prokaryotic => FA 16:0 chain + FA 18:1(9Z) chain + PGP backbone | cytoplasm | - | - | -
SLIME reaction | [GP0401] PG(18:1(9Z)/16:0), prokaryotic => FA 16:0 chain + FA 18:1(9Z) chain + PG backbone | cytoplasm | - | - | -
SLIME reaction | PG backbone (PG34-backbone[cy]) => PG backbone (PG-backbone[cy]) | cytoplasm | - | - | -
SLIME reaction | [GP0401] PG(18:2(9Z,12Z)/16:0), prokaryotic => FA 16:0 chain + FA 18:2(9Z,12Z) chain + PG backbone | cytoplasm | - | - | -
SLIME reaction | [GP0401] PG(18:3(9Z,12Z,15Z)/16:0), prokaryotic => FA 16:0 chain + FA 18:3(9Z,12Z,15Z) chain + PG backbone | cytoplasm | - | - | -
SLIME reaction | [GP0401] PG(18:2(9Z,12Z)/16:1(3E)), prokaryotic => FA 18:2(9Z,12Z) chain + PG backbone + FA 16:1(3E) chain | cytoplasm | - | - | -
SLIME reaction | [GP0401] PG(18:3(9Z,12Z,15Z)/16:1(3E)), prokaryotic => FA 18:3(9Z,12Z,15Z) chain + PG backbone + FA 16:1(3E) chain | cytoplasm | - | - | -
SLIME reaction | [GL0501] SQDG(16:0/16:0), prokaryotic => 2 FA 16:0 chain + SQDG backbone | cytoplasm | - | - | -
SLIME reaction | SQDG backbone + SQDG backbone => SQDG backbone | cytoplasm | - | - | -
SLIME reaction | [GL0501] SQDG(18:1(9Z)/16:0), prokaryotic => FA 16:0 chain + FA 18:1(9Z) chain + SQDG backbone | cytoplasm | - | - | -
SLIME reaction | [GL0501] SQDG(18:2(9Z,12Z)/16:0), prokaryotic => FA 16:0 chain + FA 18:2(9Z,12Z) chain + SQDG backbone | cytoplasm | - | - | -
SLIME reaction | [GL0501] SQDG(18:3(9Z,12Z,15Z)/16:0), prokaryotic => FA 16:0 chain + FA 18:3(9Z,12Z,15Z) chain + SQDG backbone | cytoplasm | - | - | -
SLIME reaction | [GP0601] PI(18:1(9Z)/16:0) => FA 16:0 chain + FA 18:1(9Z) chain + PI backbone | cytoplasm | - | - | -
SLIME reaction | [GP0201] PE(18:0/18:1(9Z)) => FA 18:0 chain + FA 18:1(9Z) chain + PE backbone | cytoplasm | - | - | -
SLIME reaction | PE backbone (PE36-backbone[cy]) => PE backbone (PE-backbone[cy]) | cytoplasm | - | - | -
SLIME reaction | [GP0201] PE(18:0/18:2(9Z,12Z)) => FA 18:0 chain + FA 18:2(9Z,12Z) chain + PE backbone | cytoplasm | - | - | -
SLIME reaction | [GP0201] PE(18:1(9Z)/18:1(9Z)) => 2 FA 18:1(9Z) chain + PE backbone | cytoplasm | - | - | -
SLIME reaction | [GP0201] PE(18:0/18:3(5Z,9Z,12Z)) => FA 18:0 chain + FA 18:3(5Z,9Z,12Z) chain + PE backbone | cytoplasm | - | - | -
SLIME reaction | [GP0201] PE(18:0/18:3(9Z,12Z,15Z)) => FA 18:0 chain + FA 18:3(9Z,12Z,15Z) chain + PE backbone | cytoplasm | - | - | -
SLIME reaction | [GP0201] PE(18:1(9Z)/18:2(9Z,12Z)) => FA 18:1(9Z) chain + FA 18:2(9Z,12Z) chain + PE backbone | cytoplasm | - | - | -
SLIME reaction | [GP0201] PE(18:0/18:4(5Z,9Z,12Z,15Z)) => FA 18:0 chain + FA 18:4(5Z,9Z,12Z,15Z) chain + PE backbone | cytoplasm | - | - | -
SLIME reaction | [GP0201] PE(18:1(9Z)/18:3(5Z,9Z,12Z)) => FA 18:1(9Z) chain + FA 18:3(5Z,9Z,12Z) chain + PE backbone | cytoplasm | - | - | -